MapMan bin: Protein translocation > endoplasmic reticulum > co-translational insertion system > Sec61 subcomplex > subunit beta
Species: Brassica rapa
Database: MapMan bin assignment (PLAZA 5.0)
Identifier: 23.3.1.3.2
Parent bin: Protein translocation > endoplasmic reticulum > co-translational insertion system > Sec61 subcomplex

Genes assigned to this bin (5):
BraA03t10428Z, BraA03t11701Z, BraA04t18826Z, BraA05t19489Z, BraA10t43846Z
